# RNA biosynthesis > transcriptional regulation > bZIP  transcription factor superfamily > transcription factor (bZIP)

Organism: Ceratophyllum demersum
Source: MapMan bin assignment (PLAZA 5.0)

Genes assigned to this bin (63):
- CDE01G0050
- CDE01G0504
- CDE02G0621
- CDE02G0856
- CDE02G2173
- CDE02G2892
- CDE02G2962
- CDE02G3005
- CDE02G3466
- CDE02G3807
- CDE02G3898
- CDE02G3937
- CDE03G0031
- CDE03G0342
- CDE04G0382
- CDE04G0505
- CDE04G1015
- CDE04G1737
- CDE04G1768
- CDE04G1911
- CDE04G2096
- CDE04G2153
- CDE04G2784
- CDE04G3323
- CDE05G0280
- CDE05G0581
- CDE05G0591
- CDE05G1115
- CDE05G2222
- CDE05G2672
- CDE06G0282
- CDE06G0358
- CDE06G0681
- CDE06G0881
- CDE06G1506
- CDE06G1603
- CDE06G1847
- CDE06G2210
- CDE06G2237
- CDE06G2312
- CDE07G0237
- CDE07G0523
- CDE07G0695
- CDE07G1225
- CDE07G1231
- CDE07G1565
- CDE08G0069
- CDE08G0293
- CDE08G0366
- CDE08G0851
- CDE08G1081
- CDE08G1122
- CDE08G1210
- CDE08G1274
- CDE08G1281
- CDE08G1625
- CDE08G1650
- CDE09G0039
- CDE09G0718
- CDE09G0805
- CDE09G1164
- CDE09G1285
- CDE12G0509

Identifier: 15.5.4.1
Parent bin: RNA biosynthesis > transcriptional regulation > bZIP  transcription factor superfamily
